Cell cycle organisation > cytokinesis > preprophase microtubule organization > TON1-TRM-PP2A (TTP) preprophase band formation complex > scaffolding component PP2A-phosphatase
Acer truncatum, MapMan bin assignment (PLAZA 5.0)

Identifier: 13.4.1.2.4
Parent bin: Cell cycle organisation > cytokinesis > preprophase microtubule organization > TON1-TRM-PP2A (TTP) preprophase band formation complex

Genes assigned to this bin (3):
- Atru.chr9.808
- Atru.chr4.491
- Atru.chr11.1301
